A KEGG organism pathway
Organism: Anas platyrhynchos (mallard) (Eukaryotes > Animals > Birds > Anseriformes)
Projected from a reference pathway through KEGG orthologs, so not all of it need apply to this organism.

## Reactions
  beta-Carotene => Retinal. beta-Carotene + Oxygen <=> 2 Retinal (R00032, EC 1.13.11.63). Catalysed by beta-carotene 15,15'-dioxygenase: BCO1 (101798614).
  Retinal => Retinoate. Retinal + NAD+ + H2O <=> Retinoate + NADH + H+ (R02123, EC 1.2.1.36). Catalysed by retinal dehydrogenase: ALDH1A1 (101802481), ALDH1A2 (101801759), ALDH1A3 (101793139).
  Retinoate => all-trans-Retinoyl-beta-glucuronide. Retinoate + UDP-glucuronate <=> all-trans-Retinoyl-beta-glucuronide + UDP (R02902, EC 2.4.1.17). Catalysed by glucuronosyltransferase: 101802378, 101796668, 110353250.
  Retinoate => all-trans-18-Hydroxyretinoic acid. Retinoate + [Reduced NADPH---hemoprotein reductase] + Oxygen <=> all-trans-18-Hydroxyretinoic acid + [Oxidized NADPH---hemoprotein reductase] + H2O (R08390, EC 1.14.14.1, 1.14.14.-). Catalysed by cytochrome P450 family 2 subfamily C: 101797318, 101805432, 113844003; cytochrome P450 family 3 subfamily A: 101799795, 101799374; cytochrome P450 family 26 subfamily A: CYP26A1 (101801058); cytochrome P450 family 26 subfamily B: CYP26B1 (101804465); cytochrome P450 family 26 subfamily C: CYP26C1 (101801251).
  Retinoate => all-trans-5,6-Epoxyretinoic acid. Retinoate + NADPH + H+ + Oxygen <=> all-trans-5,6-Epoxyretinoic acid + NADP+ + H2O (R08391, EC 1.14.14.1). Catalysed by cytochrome P450 family 3 subfamily A: 101799795, 101799374.
  Retinoate => all-trans-4-Hydroxyretinoic acid. Retinoate + [Reduced NADPH---hemoprotein reductase] + Oxygen <=> all-trans-4-Hydroxyretinoic acid + [Oxidized NADPH---hemoprotein reductase] + H2O (R08392, EC 1.14.14.1, 1.14.14.-). Catalysed by cytochrome P450 family 2 subfamily C: 101797318, 101805432, 113844003; cytochrome P450 family 2 subfamily W1: CYP2W1 (101792573), 101804267; cytochrome P450 family 3 subfamily A: 101799795, 101799374; cytochrome P450 family 26 subfamily A: CYP26A1; cytochrome P450 family 26 subfamily B: CYP26B1; cytochrome P450 family 26 subfamily C: CYP26C1.
  Retinal => Retinoate. Retinal + Oxygen + H2O <=> Retinoate + Hydrogen peroxide (R02125, EC 1.2.3.1). Catalysed by aldehyde oxidase: AOX1 (101795737).
  11-cis-Retinal <=> 11-cis-Retinol. 11-cis-Retinol + NAD+ <=> 11-cis-Retinal + NADH + H+ (R03048, EC 1.1.1.-). Catalysed by retinol dehydrogenase 10: RDH10 (101792965).
  11-cis-Retinol => 11-cis-Retinyl palmitate. Palmitoylphosphatidylcholine + 11-cis-Retinol <=> 11-cis-Retinyl palmitate + 2-Acyl-sn-glycero-3-phosphocholine (R08389, EC 2.3.1.135). Catalysed by phosphatidylcholine-retinol O-acyltransferase: LRAT (101795343).
  11-cis-Retinal <=> 11-cis-Retinol. 11-cis-Retinol + NADP+ <=> 11-cis-Retinal + NADPH + H+ (R08380, EC 1.1.1.-). Catalysed by retinol dehydrogenase 10: RDH10.
  9-cis-Retinal => 9-cis-Retinoic acid. 9-cis-Retinal + Oxygen + H2O <=> 9-cis-Retinoic acid + Hydrogen peroxide (R08384, EC 1.2.3.1). Catalysed by aldehyde oxidase: AOX1.
  9-cis-Retinal => 9-cis-Retinoic acid. 9-cis-Retinal + NAD+ + H2O <=> 9-cis-Retinoic acid + NADH + H+ (R08385, EC 1.2.1.36). Catalysed by retinal dehydrogenase: ALDH1A1, ALDH1A2, ALDH1A3.
  9-cis-Retinol <=> 9-cis-Retinal. 9-cis-Retinol + NADP+ <=> 9-cis-Retinal + NADPH + H+ (R08383, EC 1.1.1.-). Catalysed by retinol dehydrogenase 12: 101793409.
  Retinol <=> Retinal. Retinol + NAD+ <=> Retinal + NADH + H+ (R02124, EC 1.1.1.1, 1.1.1.105). Catalysed by S-(hydroxymethyl)glutathione dehydrogenase / alcohol dehydrogenase: 101793960; retinol dehydrogenase / 3alpha-hydroxysteroid dehydrogenase: DHRS9 (101797356); retinol dehydrogenase 16: 101793912; alcohol dehydrogenase 1/7: 119716840, 119716888, ADH1C (101804666); all-trans-retinol dehydrogenase (NAD+): SDR16C5 (101805250).
  Retinyl ester => Retinol. Retinyl palmitate + H2O <=> Retinol + Hexadecanoic acid (R02368, EC 3.1.1.-). Catalysed by patatin-like phospholipase domain-containing protein 4: PNPLA4 (101799675).
  Retinol => all-trans-13,14-Dihydroretinol. all-trans-13,14-Dihydroretinol + Acceptor <=> Retinol + Reduced acceptor (R07163, EC 1.3.99.23). Catalysed by all-trans-retinol 13,14-reductase: RETSAT (101800761), 119714042.
  Retinol <=> Retinal. Retinol + NADP+ <=> Retinal + NADPH + H+ (R08379, EC 1.1.1.300, 1.1.1.-). Catalysed by short-chain dehydrogenase/reductase 3: DHRS3 (101792259); retinol dehydrogenase 8: RDH8 (101795692), 101801995, RDH8 (119714844); retinol dehydrogenase 10: RDH10; retinol dehydrogenase 12: 101793409.
  Retinol => Retinyl ester. Phosphatidylcholine + Retinol <=> 2-Acyl-sn-glycero-3-phosphocholine + Retinyl ester (R08387, EC 2.3.1.135). Catalysed by phosphatidylcholine-retinol O-acyltransferase: LRAT.
  Retinyl ester => 11-cis-Retinol. Retinyl ester + H2O <=> 11-cis-Retinol + Fatty acid (R08388, EC 3.1.1.64). Catalysed by retinoid isomerohydrolase / lutein isomerase: RPE65 (101801077).
  Retinol => all-trans-3,4-Didehydroretinol. Retinol + 2 Reduced adrenal ferredoxin + 2 H+ + Oxygen <=> all-trans-3,4-Didehydroretinol + 2 Oxidized adrenal ferredoxin + 2 H2O (R11952, EC 1.14.19.53). Catalysed by all-trans-retinol 3,4-desaturase: CYP27C1 (101801511).

The pathway described above: Retinol metabolism - Anas platyrhynchos (mallard)
KEGG pathway apla00830
Class: Metabolism > Metabolism of cofactors and vitamins
